Organism: Hydnomerulius pinastri MD-312. Proteins placed by automatic annotation (unreviewed entries).

Member: deoxyhypusine monooxygenase (EC 1.14.99.29). Genes: LIA1 (HYDPIDRAFT_112007, A0A0C9W1A1)
  [eIF5A protein]-deoxyhypusine + AH2 + O2 = [eIF5A protein]-hypusine + A + H2O [RHEA:14101]

Pathway: eIF5A hypusination (protein modification) in Hydnomerulius pinastri MD-312.
